Trbv13-2
Organism: Mus musculus (translated from human by orthology)
Identifier: A0A140T8N6

Regulation collected from pathway and interaction resources:
- Ar (Androgen receptor) regulates transcription of Trbv13-2 [HTRIdb; PMID 20610535]